Pathway: mTOR signaling pathway - Ylistrum balloti (Ballot's saucer scallop)
KEGG pathway yba04150
Organism: Ylistrum balloti (Ballot's saucer scallop) (Eukaryotes > Animals > other Protostomes > Mollusks)
The steps and any description are KEGG's general ones. This genome's genes are matched to them by orthology.
Only part of this genome's gene assignments is listed here.
Class: Environmental Information Processing > Signal transduction

The mammalian (mechanistic) target of rapamycin (mTOR) is a highly conserved serine/threonine protein kinase, which exists in two complexes termed mTOR complex 1 (mTORC1) and 2 (mTORC2). mTORC1 contains mTOR, Raptor, PRAS40, Deptor, mLST8, Tel2 and Tti1. mTORC1 is activated by the presence of growth factors, amino acids, energy status, stress and oxygen levels to regulate several biological processes, including lipid metabolism, autophagy, protein synthesis and ribosome biogenesis. On the other hand, mTORC2, which consists of mTOR, mSin1, Rictor, Protor, Deptor, mLST8, Tel2 and Tti1, responds to growth factors and controls cytoskeletal organization, metabolism and survival.

## Interactions and regulation (reference wiring, genes placed by orthology)
* Key: -> activation, -| inhibition, => induced expression, =| repressed expression, --- binding, -+- dissociation, ..> indirect effect, -/- lost interaction, ... state change.
* 132547300 [MIOS] group (132547300 [MIOS], 132559664 [SEH1], 132545433 [WDR24], 132559313 [WDR59], 132559152 [SEC13]) -| 132555567 [DEPDC5]/132558607 [NPRL2]
* 132555567 [DEPDC5]/132558607 [NPRL2] -| 132544426 [RRAGA_B]
* 132544426 [RRAGA_B] --- 132565624 [RRAGC_D]
* 132553469 [SLC38A9] -> 132558296 [LAMTOR1] group (132558296 [LAMTOR1], 132556301 [LAMTOR2], 132546888 [LAMTOR3], 132544429 [LAMTOR4])
* 132558296 [LAMTOR1] group -> the complex of 132544426 [RRAGA_B] + 132565624 [RRAGC_D]
* the complex of 132544426 [RRAGA_B] + 132565624 [RRAGC_D] -> 132547010 [MTOR]
* 132547010 [MTOR] --- 132548768 [MLST8]; 132564498 [TELO2]; 132554511 [RAPTOR]; 132557874 [TTI1]
* 132547010 [MTOR] -> 132550057 [CLIP1]; 132554601 [LPIN]; 132559109 [RPS6KB] (phosphorylation)
* 132547010 [MTOR] -| 132547558 [ULK2]; 132551328 [EIF4EBP1] (phosphorylation)
* 132564498 [TELO2] --- 132557874 [TTI1]
* 132559109 [RPS6KB] -> 132556870 [EIF4B]; 132547480 [RP-S6e] (phosphorylation)
* 132553743 [ATPeV1A] group (132553743 [ATPeV1A], 132555165 [ATPeV1B], 132548358 [ATPeV1C], 132548610 [ATPeV1D], 132559075 [ATPeV1E], 132550900 [ATPeV1F], 132549778 [ATPeV1G], 132558166 [ATPeV1H]) -> 132558296 [LAMTOR1] group
* 132543856 [FNIP1] --- 132551354 [FLCN]
* the complex of 132551354 [FLCN] + 132543856 [FNIP1] -> the complex of 132544426 [RRAGA_B] + 132565624 [RRAGC_D]
* 132550298 [SKP2] -| 132544426 [RRAGA_B] (ubiquitination)
* 132554026 [WNT1] group (132554026 [WNT1], 132563650 [WNT2], 132558121 [WNT4], 132554030 [WNT6], 132560323 [WNT7], 132544620 [WNT8], 132554028 [WNT10], 132555092 [WNT16]) -> the complex of 132554032 [FZD1_7] group (132554032 [FZD1_7], 132547662 [FZD4], 132558148 [FZD5_8], 132545784 [FZD9_10]) + 132550031 [LRP5_6]
* the complex of 132554032 [FZD1_7] group + 132550031 [LRP5_6] -> 132559904 [DVL]
* 132559904 [DVL] -| 132552954 [GSK3B]
* 132552954 [GSK3B] -> the complex of 132549776 [TSC1]/132543945 [TSC2] + 132562177 [TBC1D7] (phosphorylation)
* the complex of 132549776 [TSC1]/132543945 [TSC2] + 132562177 [TBC1D7] -| 132564121 [RHEB]
* 132564121 [RHEB] -> 132547010 [MTOR]
* 132554032 [FZD1_7] group --- 132550031 [LRP5_6]
* 132550323 [DEPTOR] -| 132547010 [MTOR]
* 132543549 [SOS] -> 132552322 [KRAS]
* 132552322 [KRAS] -> 132549307 [BRAF]
* 132549307 [BRAF] -> 132544471 [MAP2K1] (phosphorylation)
* 132544471 [MAP2K1] -> 132548057 [ERK] (phosphorylation)
* 132548057 [ERK] -> 132551536 [RPS6KA] (phosphorylation)
* 132548057 [ERK] -| the complex of 132549776 [TSC1]/132543945 [TSC2] + 132562177 [TBC1D7] (phosphorylation)
* 132551536 [RPS6KA] -| the complex of 132549776 [TSC1]/132543945 [TSC2] + 132562177 [TBC1D7] (phosphorylation)
* 132551566 [PTEN] -| Phosphatidylinositol-3,4,5-trisphosphate (phosphorylation)
* Phosphatidylinositol-3,4,5-trisphosphate -> 132559041 [PDPK1]
* 132559041 [PDPK1] -> 132558968 [AKT] (phosphorylation)
* 132558968 [AKT] -> 132559814 [IKBKA]
* 132558968 [AKT] -| the complex of 132549776 [TSC1]/132543945 [TSC2] + 132562177 [TBC1D7] (phosphorylation)
* 132559814 [IKBKA] -> 132547010 [MTOR] (phosphorylation)
* 132547010 [MTOR] -> 132543572 [RHOA]; 132545677 [PRKCA] (phosphorylation)

## Genes
* 132563650: wingless-type MMTV integration site family, member 2 [K00182]
* 132558121: protein Wnt-11b-2-like [K00408]
* 132554030: wingless-type MMTV integration site family, member 6 [K00445]
* 132560323: wingless-type MMTV integration site family, member 7 [K00572]
* 132544620: protein Wnt-8b-like [K00714]
* 132551566: phosphatidylinositol-3,4,5-trisphosphate 3-phosphatase and dual-specificity protein phosphatase PTEN [K01110; EC 3.1.3.16, 3.1.3.48, 3.1.3.67]
* 132554028: wingless-type MMTV integration site family, member 10 [K01357]
* 132555092: wingless-type MMTV integration site family, member 16 [K01558]
* 132558166: V-type H+-transporting ATPase subunit H [K02144]
* 132553743: V-type H+-transporting ATPase subunit A [K02145; EC 7.1.2.2]
* 132555165: V-type H+-transporting ATPase subunit B [K02147]
* 132548358: V-type H+-transporting ATPase subunit C [K02148]
* 132548610: V-type H+-transporting ATPase subunit D [K02149]
* 132559075: V-type H+-transporting ATPase subunit E [K02150]
* 132550900: V-type H+-transporting ATPase subunit F [K02151]
* 132549778: V-type H+-transporting ATPase subunit G [K02152]
* 132559904: segment polarity protein dishevelled [K02353]
* 132547662: frizzled 4 [K02354]
* 132558148: frizzled 5/8 [K02375]
* 132554032: frizzled 1/7 [K02432]
* 132545677: calcium-dependent protein kinase C-like [K02677; EC 2.7.11.13]
* 132545784: frizzled 9/10 [K02842]
* 132547480: small subunit ribosomal protein S6e [K02991]
* 132550031: low density lipoprotein receptor-related protein 5/6 [K03068]
* 132552954: glycogen synthase kinase-3 beta-like isoform X1 [K03083; EC 2.7.11.26]
* 132543549: son of sevenless [K03099]
* 132554026: wingless-type MMTV integration site family, member 1 [K03209]
* 132556870: translation initiation factor 4B [K03258]
* 132550298: F-box and leucine-rich repeat protein 1 (S-phase kinase-associated protein 2) [K03875]
* 132549307: serine\/threonine-protein kinase B-raf-like isoform X1 [K04365; EC 2.7.11.1]
* 132544471: dual specificity mitogen-activated protein kinase kinase 1-like isoform X1 [K04368; EC 2.7.12.2]
* 132546888: ragulator complex protein LAMTOR3 [K04370]
* 132548057: mitogen-activated protein kinase 1-like [K04371; EC 2.7.11.24]
* 132551536: ribosomal protein S6 kinase 2 alpha-like [K04373; EC 2.7.11.1]
* 132558968: RAC-beta serine\/threonine-protein kinase-like isoform X1 [K04456; EC 2.7.11.1]
* 132559814: inhibitor of nuclear factor kappa-B kinase subunit alpha-like [K04467; EC 2.7.11.10]
* 132543572: Ras homolog gene family, member A [K04513]
* 132559489: insulin-like peptide receptor [K04527; EC 2.7.10.1]
* 132559109: ribosomal protein S6 kinase beta-1-like [K04688; EC 2.7.11.1]
* 132559041: 3-phosphoinositide-dependent protein kinase 1-like [K06276; EC 2.7.11.1]
* 132547010: serine\/threonine-protein kinase mTOR-like [K07203; EC 2.7.11.1]
* 132554511: regulatory associated protein of mTOR [K07204]
* 132551328: eukaryotic translation initiation factor 4E binding protein 1 [K07205]
* 132549776: tuberous sclerosis 1 [K07206]
* 132543945: tuberous sclerosis 2 [K07207]
* 132564121: Ras homolog enriched in brain [K07208]
* 132560498: serine\/threonine-protein kinase stk11-like [K07298; EC 2.7.11.1]
* 132552322: GTPase KRas [K07827]
* 132548768: target of rapamycin complex subunit LST8 [K08266]
* 132547558: serine\/threonine-protein kinase ULK2-like [K08269; EC 2.7.11.1]
* 132555591: STE20-related kinase adapter protein alpha-like isoform X1 [K08271]
* 132551152: calcium binding protein 39 [K08272]
* 132551354: folliculin [K09594]
* 132550057: CAP-Gly domain-containing linker protein 1-like isoform X1 [K10421]
* 132564498: telomere length regulation protein [K11137]
* 132559535: cystine/glutamate transporter-like [K13780]
* 132559152: protein transport protein SEC13 [K14004]
* 132559664: nucleoporin SEH1 [K14299]
* 132553469: solute carrier family 38 (sodium-coupled neutral amino acid transporter), member 9 [K14995]
* 132554601: phosphatidate phosphatase LPIN [K15728; EC 3.1.3.4]
* 132544426: Ras-related GTP-binding protein A/B [K16185]
* 132565624: Ras-related GTP-binding protein C/D [K16186]
* 132562177: TBC1 domain family member 7 [K20396]
* 132558296: ragulator complex protein LAMTOR1 [K20397]
* 132556301: ragulator complex protein LAMTOR2 [K20398]
* 132544429: ragulator complex protein LAMTOR4 [K20399]
* 132543856: folliculin-interacting protein 1 [K20400]
* 132550323: DEP domain-containing mTOR-interacting protein [K20402]
* 132557874: TELO2-interacting protein 1 [K20403]
* 132555567: SEA/GATOR complex protein SEA1/DEPDC5 [K20404]
* 132558607: nitrogen permease regulator 2 [K20405]
* 132547300: SEA/GATOR complex protein SEA4/MIOS [K20407]
* 132545433: SEA/GATOR complex protein SEA2/WDR24 [K20408]
* 132559313: SEA/GATOR complex protein SEA3/WDR59 [K20409]
* 132544652: target of rapamycin complex 2 subunit MAPKAP1/AVO1 [K20410]
* 132553179: proline-rich protein 5 [K20411]
